UMP biosynthesis via de novo pathway in Jeotgalibaca porci

Class: Pyrimidine metabolism. Proteins placed by automatic annotation (unreviewed entries).

Sub-pathway: (S)-dihydroorotate from bicarbonate
Step 2 of 3: aspartate carbamoyltransferase (EC 2.1.3.2). Genes: pyrB (G7058_04210, A0A6G7WGK1)
  carbamoyl phosphate + L-aspartate = N-carbamoyl-L-aspartate + phosphate + H(+) [RHEA:20013]
Step 3 of 3: dihydroorotase (EC 3.5.2.3). Genes: pyrC (G7058_04205, A0A6G7WGK2)
  (S)-dihydroorotate + H2O = N-carbamoyl-L-aspartate + H(+) [RHEA:24296]

Sub-pathway: UMP from orotate
Step 1 of 2: orotate phosphoribosyltransferase (EC 2.4.2.10). Genes: pyrE (G7058_00845, A0A6G7WET9)
  orotidine 5'-phosphate + diphosphate = orotate + 5-phospho-alpha-D-ribose 1-diphosphate [RHEA:10380]
Step 2 of 2: orotidine-5'-phosphate decarboxylase (EC 4.1.1.23). Genes: pyrF (G7058_00840, A0A6G7WEN9)
  orotidine 5'-phosphate + H(+) = UMP + CO2 [RHEA:11596]

Not placed at a step:
Member: dihydroorotate oxidase (fumarate) (EC 1.3.98.1). Genes: pyrD (G7058_04200, A0A6G7WGJ1)
  (S)-dihydroorotate + fumarate = orotate + succinate [RHEA:30059]
  (S)-dihydroorotate + A = orotate + AH2 [RHEA:18073]
